5-phospho-alpha-D-ribose 1-diphosphate biosynthesis in Solimonas aquatica

Class: Metabolic intermediate biosynthesis. Proteins placed by automatic annotation (unreviewed entries).

Sub-pathway: 5-phospho-alpha-D-ribose 1-diphosphate from D-ribose 5-phosphate (route I)
Step 1 of 1: ribose-phosphate diphosphokinase (EC 2.7.6.1). Genes: prs (SAMN04488038_104134, A0A1H9DT31)
  D-ribose 5-phosphate + ATP = 5-phospho-alpha-D-ribose 1-diphosphate + AMP + H(+) [RHEA:15609]
